Organism: Magnolia biondii
Source: MapMan bin assignment (PLAZA 5.0)

Genes assigned to this bin (1):
- MBI13_g30329_MAGBIO

MapMan bin: Lipid metabolism > lipid degradation > glycerol metabolism > NAD-dependent glycerol-3-phosphate dehydrogenase
Identifier: 5.7.4.3
Parent bin: Lipid metabolism > lipid degradation > glycerol metabolism
